YL32 (AGStecher/OMM12-Resource): cholesterol degradation to androstenedione I (cholesterol oxidase)
Organism: Enterocloster clostridioformis
41 reactions and 3 genes.

- CoA + 3-Oxoadipyl-CoA => Acetyl-CoA + Succinyl-CoA in the cytosol. Succinyl-CoA:acetyl-CoA C-acyltransferase (EC 2.3.1.9, 2.3.1.16), encoded by QQQ98115_1.
- Acetyl-CoA + Propionyl-CoA <=> CoA + 2-Methylacetoacetyl-CoA in the cytosol. acetyl-CoA:propanoyl-CoA 2-C-acetyltransferase (EC 2.3.1.9, 2.3.1.16), encoded by QQQ98115_1.
- Acetyl-CoA + Butyryl-CoA <=> CoA + 3-Oxohexanoyl-CoA in the cytosol. butanoyl-CoA:acetyl-CoA C-butanoyltransferase (EC 2.3.1.9, 2.3.1.16), encoded by QQQ98115_1.
- NAD + (S)-Hydroxyhexanoyl-CoA <=> H+ + NADH + 3-Oxohexanoyl-CoA in the cytosol. (S)-Hydroxyhexanoyl-CoA:NAD+ oxidoreductase (EC 1.1.1.35), encoded by QQQ98114_1 or QQR01418_1.
- Acetyl-CoA + Octanoyl-CoA <=> CoA + 3-Oxodecanoyl-CoA in the cytosol. Octanoyl-CoA:acetyl-CoA C-acyltransferase (EC 2.3.1.9, 2.3.1.16), encoded by QQQ98115_1.
- NAD + (S)-Hydroxydecanoyl-CoA <=> H+ + NADH + 3-Oxodecanoyl-CoA in the cytosol. (S)-Hydroxydecanoyl-CoA:NAD+ oxidoreductase (EC 1.1.1.35), encoded by QQQ98114_1 or QQR01418_1.
- Acetyl-CoA + Myristoyl-CoA <=> CoA + 3-Oxopalmitoyl-CoA in the cytosol. myristoyl-CoA:acetylCoA C-myristoyltransferase (EC 2.3.1.9, 2.3.1.16), encoded by QQQ98115_1.
- NAD + (S)-3-Hydroxyhexadecanoyl-CoA <=> H+ + NADH + 3-Oxopalmitoyl-CoA in the cytosol. (S)-3-Hydroxyhexadecanoyl-CoA:NAD+ oxidoreductase (EC 1.1.1.35), encoded by QQQ98114_1 or QQR01418_1.
- Acetyl-CoA + Decanoyl-CoA <=> CoA + 3-Oxododecanoyl-CoA in the cytosol. Decanoyl-CoA:acetyl-CoA C-acyltransferase (EC 2.3.1.9, 2.3.1.16), encoded by QQQ98115_1.
- NAD + (S)-3-Hydroxydodecanoyl-CoA <=> H+ + NADH + 3-Oxododecanoyl-CoA in the cytosol. (S)-3-Hydroxydodecanoyl-CoA:NAD+ oxidoreductase (EC 1.1.1.35), encoded by QQQ98114_1 or QQR01418_1.
- Acetyl-CoA + Hexanoyl-CoA <=> CoA + 3-Oxooctanoyl-CoA in the cytosol. Hexanoyl-CoA:acetyl-CoA C-acyltransferase (EC 2.3.1.9, 2.3.1.16), encoded by QQQ98115_1.
- NAD + (S)-Hydroxyoctanoyl-CoA <=> H+ + NADH + 3-Oxooctanoyl-CoA in the cytosol. (S)-Hydroxyoctanoyl-CoA:NAD+ oxidoreductase (EC 1.1.1.35), encoded by QQQ98114_1 or QQR01418_1.
- CoA + Benzoyl acetyl-CoA <=> H+ + Acetyl-CoA + Benzoyl-CoA in the cytosol. rxn03796 (EC 2.3.1.9, 2.3.1.16), encoded by QQQ98115_1.
- Acetyl-CoA + Acyl-CoA <=> CoA + 3-Oxoacyl-CoA in the cytosol. Acyl-CoA:acetyl-CoA C-acyltransferase (EC 2.3.1.9, 2.3.1.16), encoded by QQQ98115_1.
- NAD + (S)-3-Hydroxyacyl-CoA <=> H+ + NADH + 3-Oxoacyl-CoA in the cytosol. (3S)-3-Hydroxyacyl-CoA:NAD+ oxidoreductase (EC 1.1.1.35), encoded by QQQ98114_1 or QQR01418_1.
- Acetyl-CoA + Lauroyl-CoA <=> CoA + 3-Oxotetradecanoyl-CoA in the cytosol. Lauroyl-CoA:acetyl-CoA C-acyltransferase (EC 2.3.1.9, 2.3.1.16), encoded by QQQ98115_1.
- H+ + NADH + 3-Oxotetradecanoyl-CoA => NAD + (S)-3-Hydroxytetradecanoyl-CoA in the cytosol. (S)-3-Hydroxytetradecanoyl-CoA:NAD+ oxidoreductase (EC 1.1.1.35), encoded by QQQ98114_1 or QQR01418_1.
- Acetyl-CoA + OPC6-CoA <=> CoA + 3-Oxo-OPC8-CoA in the cytosol. rxn07681 (EC 2.3.1.9, 2.3.1.16), encoded by QQQ98115_1.
- NAD + 3-Hydroxy-OPC8-CoA <=> H+ + NADH + 3-Oxo-OPC8-CoA in the cytosol. rxn07680 (EC 1.1.1.35), encoded by QQQ98114_1 or QQR01418_1.
- Acetyl-CoA + OPC4-CoA <=> CoA + 3-Oxo-OPC6-CoA in the cytosol. rxn07685 (EC 2.3.1.9, 2.3.1.16), encoded by QQQ98115_1.
- NAD + 3-Hydroxy-OPC6-CoA <=> H+ + NADH + 3-Oxo-OPC6-CoA in the cytosol. rxn07684 (EC 1.1.1.35), encoded by QQQ98114_1 or QQR01418_1.
- Acetyl-CoA + (+)-7-Isojasmonic acid CoA <=> CoA + 3-Oxo-OPC4-CoA in the cytosol. rxn07689 (EC 2.3.1.9, 2.3.1.16), encoded by QQQ98115_1.
- NAD + 3-Hydroxy-OPC4-CoA <=> H+ + NADH + 3-Oxo-OPC4-CoA in the cytosol. rxn07688 (EC 1.1.1.35), encoded by QQQ98114_1 or QQR01418_1.
- Acetyl-CoA + (4Z,7Z,10Z,13Z,16Z,19Z)-Docosahexaenoyl-CoA <=> CoA + (6Z,9Z,12Z,15Z,18Z,21Z)-3-Oxotetracosahexa-6,9,12,15,18,21-enoyl-CoA in the cytosol. rxn07727 (EC 2.3.1.9, 2.3.1.16), encoded by QQQ98115_1.
- Acetyl-CoA + (4Z,7Z,10Z,13Z,16Z)-Docosapentaenoyl-CoA <=> CoA + (6Z,9Z,12Z,15Z,18Z)-3-Oxotetracosapenta-6,9,12,15,18-enoyl-CoA in the cytosol. rxn07743 (EC 2.3.1.9, 2.3.1.16), encoded by QQQ98115_1.
- CoA + 7-Methyl-3-oxo-6-octenoyl-CoA <=> Acetyl-CoA + 5-Methylhex-4-enoyl-CoA in the cytosol. 7-methyl-3-oxo-6-octenoyl-CoA:acetyl-CoA C-acyltransferase (EC 2.3.1.9, 2.3.1.16), encoded by QQQ98115_1.
- CoA + 5-Methyl-3-oxo-4-hexenoyl-CoA <=> H+ + Acetyl-CoA + Dimethylacryloyl-CoA in the cytosol. 3-methylcrotonyl-CoA:acetyl-CoA C-acyltransferase (EC 2.3.1.9, 2.3.1.16), encoded by QQQ98115_1.
- NAD + (S)-3-Hydroxybutyryl-CoA <=> H+ + NADH + Acetoacetyl-CoA in the cytosol. (S)-3-Hydroxybutanoyl-CoA:NAD+ oxidoreductase (EC 1.1.1.35), encoded by QQQ98114_1 or QQR01418_1.
- NAD + 3alpha,7alpha,24-Trihydroxy-5beta-cholestanoyl-CoA <=> H+ + NADH + 3alpha,7alpha-Dihydroxy-5beta-24-oxocholestanoyl-CoA in the cytosol. 3alpha,7alpha,24-trihydroxy-5beta-cholestanoyl-CoA:NAD+ oxidoreductase (EC 1.1.1.35), encoded by QQQ98114_1 or QQR01418_1.
- CoA + 3alpha,7alpha-Dihydroxy-5beta-24-oxocholestanoyl-CoA => Propionyl-CoA + Chenodeoxyglycocholoyl-CoA in the cytosol. acetyl-CoA C-acyltransferase, putative / 3-ketoacyl-CoA thiolase, putative (EC 2.3.1.9, 2.3.1.16), encoded by QQQ98115_1.
- Propionyl-CoA + Choloyl-CoA <=> CoA + 3alpha,7alpha,12alpha-Trihydroxy-5beta-24-oxocholestanoyl-CoA in the cytosol. 3alpha,7alpha,12alpha-trihydroxy-5beta-cholanoyl-CoA:propanoyl-CoA C-acyltransferase (EC 2.3.1.176, 2.3.1.154), no gene assigned.
- NAD + 3alpha,7alpha,12alpha,24-Tetrahydroxy-5beta-cholestanoyl-CoA <=> H+ + NADH + 3alpha,7alpha,12alpha-Trihydroxy-5beta-24-oxocholestanoyl-CoA in the cytosol. 3alpha,7alpha,12alpha,24-tetrahydroxy-5beta-cholestanoyl-CoA:NAD+ oxidoreductase (EC 1.1.1.35), encoded by QQQ98114_1 or QQR01418_1.
- NAD + (24R,25R)-3alpha,7alpha,12alpha,24-Tetrahydroxy-5beta-cholestan-26- oyl-CoA <=> H+ + NADH + 3alpha,7alpha,12alpha-Trihydroxy-5beta-24-oxocholestanoyl-CoA in the cytosol. 3alpha,7alpha,12alpha,24-tetrahydroxy-5beta-cholestanoyl-CoA:NAD+ oxidoreductase (EC 1.1.1.35), encoded by QQQ98114_1 or QQR01418_1.
- Propionyl-CoA + 4,8,12-Trimethyltridecanoyl-CoA <=> CoA + 3-Oxopristanoyl-CoA in the cytosol. 4,8,12-Trimethyltridecanoyl-CoA:propanoyl-CoA C2-4,8,12-trimethyltridecanoyltransferase (EC 2.3.1.176, 2.3.1.154), no gene assigned.
- Propionyl-CoA + Chenodeoxycholoyl-CoA <=> CoA + 3alpha,7alpha-Dihydroxy-5beta-24-oxocholestanoyl-CoA in the cytosol. Propanoyl-CoA:acetyl-CoA C-acyltransferase (EC 2.3.1.176, 2.3.1.154), no gene assigned.
- NAD + (Hydroxymethylphenyl)succinyl-CoA <=> H+ + NADH + Benzoylsuccinyl-CoA in the cytosol. (3S)-3-Hydroxyacyl-CoA:NAD+ oxidoreductase (EC 1.1.1.35), encoded by QQQ98114_1 or QQR01418_1.
- H+ + NADH + 3-Oxoadipyl-CoA => NAD + (3S)-3-Hydroxyadipyl-CoA in the cytosol. (S)-3-hydroxyacyl-CoA:NAD+ oxidoreductase (EC 1.1.1.35), encoded by QQQ98114_1 or QQR01418_1.
- NAD + 3-Hydroxy-5-methylhex-4-enoyl-CoA <=> H+ + NADH + 5-Methyl-3-oxo-4-hexenoyl-CoA in the cytosol. 3-hydroxy-5-methylhex-4-enoyl-CoA:NAD+ oxidoreductase (EC 1.1.1.35), encoded by QQQ98114_1 or QQR01418_1.
- NAD + (S)-3-Hydroxyoctadecanoyl-CoA => H+ + NADH + 3-Oxostearoyl-CoA in the cytosol. 3-hydroxyacyl-CoA dehydrogenase (3-oxooctadecanoyl-CoA) (EC 1.1.1.35), encoded by QQQ98114_1 or QQR01418_1.
- CoA + 3-Oxostearoyl-CoA => H+ + Acetyl-CoA + Palmitoyl-CoA in the cytosol. 3-ketoacyl-CoA thiolase (EC 2.3.1.9, 2.3.1.16), encoded by QQQ98115_1.
- NAD + (2R)-3-hydroxy-2-methylpropanoate <=> H+ + NADH + (2S)-2-methyl-3-oxopropanoate in the cytosol. 3-Hydroxy-2-methylpropanoate:NAD+ oxidoreductase (EC 1.1.1.35), encoded by QQQ98114_1 or QQR01418_1.